Prephenate biosynthesis in Pseudidiomarina tainanensis

Class: Metabolic intermediate biosynthesis. Proteins placed by automatic annotation (unreviewed entries).

Other members. Genes: SAMN04488070_0117 (A0A1I6G3T7), DET45_11066 (A0A317Q620)
